Path2Models BMID000000142417: Fluorobenzoate degradation
Organism: Eremothecium cymbalariae (strain CBS 270.75 / DBVPG 7215 / KCTC 17166 / NRRL Y-17582)
1 reaction and 1 gene.
The model assigns no subsystems; reactions are grouped by the KEGG pathway of their KEGG reaction, so a group may be only a fragment of its pathway. Arrows are two-way because the pipeline did not curate directions.

- H2O + 4-Fluoromuconolactone ⇌ 2 H(+) + maleylacetate + fluoride in the intracellular. 4-fluoromuconolactone lactonohydrolase (EC 3.1.1.45), encoded by Ecym_5600.